Organism: Gemmiger formicilis. Proteins placed by automatic annotation (unreviewed entries).

Member: D-alanine--D-alanine ligase (EC 6.3.2.4). Genes: ddl (SAMN02745178_00350, A0A1T4WDH7)
  2 D-alanine + ATP = D-alanyl-D-alanine + ADP + phosphate + H(+) [RHEA:11224]
Member: UDP-N-acetylmuramate dehydrogenase (EC 1.3.1.98). Genes: murB (SAMN02745178_00865, A0A1T4WP08)
  UDP-N-acetyl-alpha-D-muramate + NADP(+) = UDP-N-acetyl-3-O-(1-carboxyvinyl)-alpha-D-glucosamine + NADPH + H(+) [RHEA:12248]
Member: glutamate racemase (EC 5.1.1.3). Genes: murI (SAMN02745178_00349, A0A1T4WEH5)
  L-glutamate = D-glutamate [RHEA:12813]
Member: UDP-N-acetylmuramoyl-L-alanine--D-glutamate ligase (EC 6.3.2.9). Genes: murD (SAMN02745178_00580, A0A1T4WGB8)
  UDP-N-acetyl-alpha-D-muramoyl-L-alanine + D-glutamate + ATP = UDP-N-acetyl-alpha-D-muramoyl-L-alanyl-D-glutamate + ADP + phosphate + H(+) [RHEA:16429]
Member: UDP-N-acetylglucosamine 1-carboxyvinyltransferase (EC 2.5.1.7). Genes: murA (SAMN02745178_00651, A0A1T4WKM5)
  phosphoenolpyruvate + UDP-N-acetyl-alpha-D-glucosamine = UDP-N-acetyl-3-O-(1-carboxyvinyl)-alpha-D-glucosamine + phosphate [RHEA:18681]
Member: UDP-N-acetylmuramate--L-alanine ligase (EC 6.3.2.8). Genes: murC (SAMN02745178_01328, A0A1T4X2Z3)
  UDP-N-acetyl-alpha-D-muramate + L-alanine + ATP = UDP-N-acetyl-alpha-D-muramoyl-L-alanine + ADP + phosphate + H(+) [RHEA:23372]
Member: UDP-N-acetylmuramoyl-tripeptide--D-alanyl-D-alanine ligase (EC 6.3.2.10). Genes: murF (SAMN02745178_01205, A0A1T4WZR2)
  D-alanyl-D-alanine + UDP-N-acetyl-alpha-D-muramoyl-L-alanyl-gamma-D-glutamyl-meso-2,6-diaminopimelate + ATP = UDP-N-acetyl-alpha-D-muramoyl-L-alanyl-gamma-D-glutamyl-meso-2,6-diaminopimeloyl-D-alanyl-D-alanine + ADP + phosphate + H(+) [RHEA:28374]
Member: phospho-N-acetylmuramoyl-pentapeptide-transferase (EC 2.7.8.13). Genes: mraY (SAMN02745178_01204, A0A1T4WZJ8)
  UDP-N-acetyl-alpha-D-muramoyl-L-alanyl-gamma-D-glutamyl-meso-2,6-diaminopimeloyl-D-alanyl-D-alanine + di-trans,octa-cis-undecaprenyl phosphate = di-trans,octa-cis-undecaprenyl diphospho-N-acetyl-alpha-D-muramoyl-L-alanyl-D-glutamyl-meso-2,6-diaminopimeloyl-D-alanyl-D-alanine + UMP [RHEA:28386]
Member: undecaprenyldiphospho-muramoylpentapeptide beta-N-acetylglucosaminyltransferase (EC 2.4.1.227). Genes: murG (SAMN02745178_01202, A0A1T4WZH4)
  di-trans,octa-cis-undecaprenyl diphospho-N-acetyl-alpha-D-muramoyl-L-alanyl-D-glutamyl-meso-2,6-diaminopimeloyl-D-alanyl-D-alanine + UDP-N-acetyl-alpha-D-glucosamine = di-trans,octa-cis-undecaprenyl diphospho-[N-acetyl-alpha-D-glucosaminyl-(1->4)]-N-acetyl-alpha-D-muramoyl-L-alanyl-D-glutamyl-meso-2,6-diaminopimeloyl-D-alanyl-D-alanine + UDP + H(+) [RHEA:31227]
Other members. Genes: murE (SAMN02745178_00398, A0A1T4WE53), SAMN02745178_00656 (A0A1T4WJK1), murE (SAMN02745178_01656, A0A1T4XBP3), SAMN02745178_01959 (A0A1T4XJQ4)

Pathway: peptidoglycan biosynthesis (cell wall biogenesis) in Gemmiger formicilis.
